Alanine and Aspartate Metabolism in Celeribacter ethanolicus NH195
Subsystem of EMBL GEMs Celeribacter ethanolicus NH195, a genome-scale metabolic model of Celeribacter ethanolicus NH195. It holds 8 reactions and 10 genes.
The model file names no subsystems; reactions are grouped by the subsystem or pathway that their identifiers have in BiGG, VMH, KEGG or MetaCyc, so a group may be only a fragment of its pathway.

1. Alanine racemase (ALAR), EC 5.1.1.1
   L-Alanine <-> D-Alanine  (cytosol)
   Genes: WP_066703994.1

2. D-Amino acid dehydrogenase (DAAD), EC 1.4.99.1
   D-Alanine + Flavin adenine dinucleotide oxidized + H2O -> Flavin adenine dinucleotide reduced + Ammonium + Pyruvate  (cytosol)
   Genes: WP_066705404.1

3. E L-alanine-alpha-keto acid aminotransferase (ASPTA6), EC 2.6.1.12
   L-Alanine + Oxaloacetate <-> L-Aspartate + Pyruvate  (cytosol)
   Genes: WP_066706618.1

4. Asparagine synthetase (ASNS2), EC 6.3.1.1
   L-Aspartate + ATP + Ammonium -> AMP + L-Asparagine + H+ + Diphosphate  (cytosol)
   Genes: WP_066704841.1

5. L-asparaginase (ASNN), EC 3.5.1.38
   L-Asparagine + H2O -> L-Aspartate + Ammonium  (cytosol)
   Genes: WP_066704841.1

6. L-aspartate oxidase (ASPO1), EC 1.4.3.2
   L-Aspartate + H2O + O2 -> Hydrogen peroxide + Ammonium + Oxaloacetate  (cytosol)
   Genes: WP_066709165.1

7. Aspartate transaminase (ASPTA), EC 2.6.1.1
   2-Oxoglutarate + L-Aspartate <-> L-Glutamate + Oxaloacetate  (cytosol)
   Genes: WP_066704510.1 or WP_066706490.1 or WP_066707833.1 or WP_066709432.1 or WP_066711221.1

8. L-asparaginase (ASNNpp), EC 3.5.1.38
   L-Asparagine + H2O -> L-Aspartate + Ammonium  (periplasm)
   Genes: WP_066704841.1